Organism: Candidatus Odinarchaeum yellowstonii, genome GCA_001940665.2 (Asgardarchaeota); 1 of 2 orthologous groups of one pathway present.

- AdhE, Succinate-semialdehyde dehydrogenase (COG1012; EC 1.2.1.16): OdinLCB4_000445 (WEU40437.1, 489 aa), OdinLCB4_002355 (WEU41047.1, 494 aa)
Not found in this genome: PutA (COG0506)

Pathway or system: Proline degradation.
